Base excision repair - Magnetovirga frankeli
KEGG pathway mfra03410
Organism: Magnetovirga frankeli (Prokaryotes > Bacteria > other Gammaproteobacteria > Magnetovirga)
The steps and any description are KEGG's general ones. This genome's genes are matched to them by orthology.
Only part of this genome's gene assignments is listed here.
Class: Genetic Information Processing > Replication and repair

## Genes
- xthA (D5125_04880): exodeoxyribonuclease III [K01142; EC 3.1.11.2]
- ligA (D5125_13160): DNA ligase (NAD+) [K01972; EC 6.5.1.2]
- polA (D5125_08450): DNA polymerase I [K02335; EC 2.7.7.7]
- mutY (D5125_01370): A/G-specific adenine glycosylase [K03575; EC 3.2.2.31]
- recJ (D5125_13505): single-stranded-DNA-specific exonuclease [K07462; EC 3.1.-.-]
- mutM (D5125_08280): formamidopyrimidine-DNA glycosylase [K10563; EC 3.2.2.23, 4.2.99.18]
- nth (D5125_04240): endonuclease III [K10773; EC 3.2.2.-, 4.2.99.18]
